One subsystem of EMBL GEMs Parvularcula bermudensis HTCC2503, a genome-scale metabolic model of Parvularcula bermudensis HTCC2503: 4 reactions and 4 genes.
The model file names no subsystems; reactions are grouped by the subsystem or pathway that their identifiers have in BiGG, VMH, KEGG or MetaCyc, so a group may be only a fragment of its pathway.

1. Acyl Carrier Protein Synthase, EC 3.6.1.-
   Coenzyme A + H2O -> 2 H+ + Pantetheine 4'-phosphate + Adenosine 3',5'-bisphosphate  (cytosol)
   Genes: WP_013301613.1

2. Oxygen Independent coproporphyrinogen-III oxidase
   2 S-Adenosyl-L-methionine + Coproporphyrinogen III + 2 Nicotinamide adenine dinucleotide phosphate - reduced + 2 Ferredoxin (oxidized form 4:2) -> 2 CO2 + 2 5'-Deoxyadenosine + 2 H+ + 2 L-Methionine + 2 Nicotinamide adenine dinucleotide phosphate + Protoporphyrinogen IX + 2 Ferredoxin (reduced form 4:2)  (cytosol)
   Genes: WP_013299644.1

3. Hydroxymethylpyrimidine kinase (UTP)
   4-Amino-5-hydroxymethyl-2-methylpyrimidine + UTP -> 4-Amino-2-methyl-5-phosphomethylpyrimidine + H+ + UDP  (cytosol)
   Genes: WP_013299595.1

4. Phosphopantothenate-cysteine ligase, EC 6.3.2.5
   D-4'-Phosphopantothenate + CTP + L-Cysteine -> N-((R)-4-Phosphopantothenoyl)-L-cysteine + CDP + H+ + Phosphate  (cytosol)
   Genes: WP_013299974.1

Subsystem: Vitamins and Cofactor Biosynthesis